Nucleotide Salvage Pathway in Muribacter muris Ackerman80 443D
Subsystem of EMBL GEMs Muribacter muris Ackerman80 443D, a genome-scale metabolic model of Muribacter muris Ackerman80 443D. It holds 121 reactions and 44 genes.
The model file names no subsystems; reactions are grouped by the subsystem or pathway that their identifiers have in BiGG, VMH, KEGG or MetaCyc, so a group may be only a fragment of its pathway.

1. 2',3'-cyclic-nucleotide phosphodiesterase (UMP) (periplasm) (23PDE2pp), EC 3.1.4.16
   2',3'-Cyclic UMP + H2O -> 3'-UMP + H+  (periplasm)
   Genes: WP_047977021.1

2. 3'-nucleotidase (UMP) (periplasm) (3NTD2pp), EC 3.1.3.6
   3'-UMP + H2O -> Phosphate + Uridine  (periplasm)
   Genes: WP_047977021.1

3. 2',3'-cyclic-nucleotide phosphodiesterase (CMP) (periplasm) (23PDE4pp), EC 3.1.4.16
   2',3'-Cyclic CMP + H2O -> 3'-cmp + H+  (periplasm)
   Genes: WP_047977021.1

4. 3'-nucleotidase (CMP) (periplasm) (3NTD4pp), EC 3.1.3.6
   3'-cmp + H2O -> Cytidine + Phosphate  (periplasm)
   Genes: WP_047977021.1

5. 2',3'-cyclic-nucleotide phosphodiesterase (AMP) (periplasm) (23PDE7pp), EC 3.1.4.16
   2',3'-Cyclic AMP + H2O -> 3'-AMP + H+  (periplasm)
   Genes: WP_047977021.1

6. 3'-nucleotidase (AMP) (periplasm) (3NTD7pp), EC 3.1.3.6
   3'-AMP + H2O -> Adenosine + Phosphate  (periplasm)
   Genes: WP_047977021.1

7. 2',3'-cyclic-nucleotide phosphodiesterase (GMP) (periplasm) (23PDE9pp), EC 3.1.4.16
   2',3'-Cyclic GMP + H2O -> 3'-GMP + H+  (periplasm)
   Genes: WP_047977021.1

8. 3'-nucleotidase (GMP) (periplasm) (3NTD9pp), EC 3.1.3.6
   3'-GMP + H2O -> Guanosine + Phosphate  (periplasm)
   Genes: WP_047977021.1

9. Adenylate kinase (ADK1), EC 2.7.4.3
   AMP + ATP <-> 2 ADP  (cytosol)
   Genes: WP_047977535.1

10. Adentylate kinase (GTP) (ADK3), EC 2.7.4.4
   AMP + GTP <-> ADP + GDP  (cytosol)
   Genes: WP_047977535.1

11. Adenylate cyclase (ADNCYC), EC 4.6.1.1
   ATP -> CAMP + Diphosphate  (cytosol)
   Genes: WP_053067730.1

12. 3',5'-cyclic-nucleotide phosphodiesterase (PDE1), EC 3.1.4.53
   CAMP + H2O -> AMP + H+  (cytosol)

13. ADPribose diphosphatase (ADPRDP), EC 3.6.1.13
   ADPribose + H2O -> AMP + 2 H+ + Alpha-D-Ribose 5-phosphate  (cytosol)
   Genes: WP_047976967.1 or WP_047977189.1

14. Ap4A synthetase (AP4AS), EC 2.7.7
   2 ATP + H+ -> P1,P4-Bis(5'-adenosyl) tetraphosphate + Diphosphate  (cytosol)
   Genes: WP_047977171.1

15. Ap4A hydrolase (AP4AH), EC 3.6.1.41
   P1,P4-Bis(5'-adenosyl) tetraphosphate + H2O -> 2 ADP + 2 H+  (cytosol)
   Genes: WP_047976431.1

16. ATP amine hydrolysis (spontaneous) (ATPHs), EC 3.5.4.18
   ATP + H+ + H2O -> ITP + Ammonium  (cytosol)
   Genes: none (spontaneous)

17. Adentylate kinase (ITP) (ADK4)
   AMP + ITP <-> ADP + IDP  (cytosol)
   Genes: WP_047977535.1

18. Nucleoside-triphosphatase (ITP) (NTP10), EC 3.6.1.5
   H2O + ITP -> H+ + IDP + Phosphate  (cytosol)
   Genes: WP_047977370.1

19. Nucleoside triphosphate pyrophosphorylase (itp) (NTPP9), EC 3.6.1.8
   H2O + ITP -> H+ + IMP + Diphosphate  (cytosol)
   Genes: WP_047977420.1

20. 5'-nucleotidase (IMP) (NTD11), EC 3.1.3.5
   H2O + IMP -> Inosine + Phosphate  (cytosol)
   Genes: WP_047977183.1 or WP_047977406.1

21. Purine-nucleoside phosphorylase (Inosine) (PUNP5), EC 2.4.2.15
   Inosine + Phosphate <-> Hypoxanthine + Alpha-D-Ribose 1-phosphate  (cytosol)
   Genes: WP_047976279.1

22. Hypoxanthine phosphoribosyltransferase (Hypoxanthine) (HXPRT), EC 2.4.2.8
   Hypoxanthine + 5-Phospho-alpha-D-ribose 1-diphosphate -> IMP + Diphosphate  (cytosol)
   Genes: WP_047977571.1 or WP_047977948.1

23. Purine-nucleoside phosphorylase (Deoxyinosine) (PUNP6), EC 2.4.2.4
   Deoxyinosine + Phosphate <-> 2-Deoxy-D-ribose 1-phosphate + Hypoxanthine  (cytosol)
   Genes: WP_047976279.1

24. Deoxyuridine phosphorylase (DURIPP), EC 2.4.2.4
   Deoxyuridine + Phosphate <-> 2-Deoxy-D-ribose 1-phosphate + Uracil  (cytosol)
   Genes: WP_047976279.1

25. Purine-nucleoside phosphorylase (Deoxyadenosine) (PUNP2), EC 2.4.2.1
   Deoxyadenosine + Phosphate <-> 2-Deoxy-D-ribose 1-phosphate + Adenine  (cytosol)
   Genes: WP_047976279.1

26. Purine-nucleoside phosphorylase (Deoxyguanosine) (PUNP4), EC 2.4.2.4
   Deoxyguanosine + Phosphate <-> 2-Deoxy-D-ribose 1-phosphate + Guanine  (cytosol)
   Genes: WP_047976279.1

27. Guanine phosphoribosyltransferase (GUAPRT), EC 2.4.2.8
   Guanine + 5-Phospho-alpha-D-ribose 1-diphosphate -> GMP + Diphosphate  (cytosol)
   Genes: WP_047977571.1 or WP_047977948.1

28. Guanylate kinase (GMP:ATP) (GK1), EC 2.7.4.8
   ATP + GMP <-> ADP + GDP  (cytosol)
   Genes: WP_047977572.1

29. 5'-nucleotidase (GMP) (NTD9), EC 3.1.3.5
   GMP + H2O -> Guanosine + Phosphate  (cytosol)
   Genes: WP_047977183.1 or WP_047977406.1

30. Purine-nucleoside phosphorylase (Guanosine) (PUNP3), EC 2.4.2.15
   Guanosine + Phosphate <-> Guanine + Alpha-D-Ribose 1-phosphate  (cytosol)
   Genes: WP_047976279.1

31. Purine-nucleoside phosphorylase (Adenosine) (PUNP1), EC 2.4.2.1
   Adenosine + Phosphate <-> Adenine + Alpha-D-Ribose 1-phosphate  (cytosol)
   Genes: WP_047976279.1

32. Adenine phosphoribosyltransferase (ADPT), EC 2.4.2.8
   Adenine + 5-Phospho-alpha-D-ribose 1-diphosphate -> AMP + Diphosphate  (cytosol)
   Genes: WP_047976528.1

33. Purine-nucleoside phosphorylase (Xanthosine) (PUNP7), EC 2.4.2.1
   Phosphate + Xanthosine <-> Alpha-D-Ribose 1-phosphate + Xanthine  (cytosol)
   Genes: WP_047976279.1

34. Pyrimidine-nucleoside phosphorylase (uracil) (PYNP2r), EC 2.4.2.3
   Phosphate + Uridine <-> Alpha-D-Ribose 1-phosphate + Uracil  (cytosol)
   Genes: WP_047977894.1

35. Uracil phosphoribosyltransferase (UPPRT), EC 2.4.2.9
   5-Phospho-alpha-D-ribose 1-diphosphate + Uracil -> Diphosphate + UMP  (cytosol)
   Genes: WP_047977004.1

36. 5'-nucleotidase (UMP) (NTD2), EC 3.1.3.5
   H2O + UMP -> Phosphate + Uridine  (cytosol)
   Genes: WP_047976383.1 or WP_047977183.1 or WP_047977406.1

37. Uridine kinase (GTP:Uridine) (URIK2), EC 2.7.1.48
   GTP + Uridine -> GDP + H+ + UMP  (cytosol)
   Genes: WP_047977846.1

38. UMP kinase (UMPK), EC 2.7.4.4
   ATP + UMP <-> ADP + UDP  (cytosol)
   Genes: WP_047976552.1 or WP_047977648.1

39. Xanthine phosphoribosyltransferase (XPPT), EC 2.4.2.8
   5-Phospho-alpha-D-ribose 1-diphosphate + Xanthine -> Diphosphate + Xanthosine 5'-phosphate  (cytosol)
   Genes: WP_047977571.1

40. 5'-nucleotidase (XMP) (NTD10), EC 3.1.3.5
   H2O + Xanthosine 5'-phosphate -> Phosphate + Xanthosine  (cytosol)
   Genes: WP_047977183.1 or WP_047977406.1

41. Cytidylate kinase (CMP) (CYTK1), EC 2.7.4.25
   ATP + CMP <-> ADP + CDP  (cytosol)
   Genes: WP_047976552.1

42. Nucleoside-diphosphate kinase (ATP:CDP) (NDPK3), EC 2.7.4.6
   ATP + CDP <-> ADP + CTP  (cytosol)
   Genes: WP_047976722.1 or WP_047977535.1

43. Nucleoside-triphosphatase (CTP) (NTP5), EC 3.6.1.5
   CTP + H2O -> CDP + H+ + Phosphate  (cytosol)
   Genes: WP_047977370.1

44. Ribonucleoside-diphosphate reductase (CDP) (RNDR3), EC 1.17.4.1
   CDP + Reduced thioredoxin -> DCDP + H2O + Oxidized thioredoxin  (cytosol)
   Genes: WP_047976396.1 or WP_047976858.1

45. Cytidylate kinase (dCMP) (CYTK2), EC 2.7.4.25
   ATP + DCMP <-> ADP + DCDP  (cytosol)
   Genes: WP_047976552.1

46. Nucleoside-diphosphate kinase (ATP:dCDP) (NDPK7), EC 2.7.4.6
   ATP + DCDP <-> ADP + DCTP  (cytosol)
   Genes: WP_047976722.1 or WP_047977535.1

47. DCTP deaminase (DCTPD), EC 3.5.4.13
   DCTP + H+ + H2O -> DUTP + Ammonium  (cytosol)
   Genes: WP_047977847.1

48. DUTP diphosphatase (DUTPDP), EC 3.6.1.23
   DUTP + H2O -> DUMP + H+ + Diphosphate  (cytosol)
   Genes: WP_047977611.1

49. 5'-nucleotidase (dUMP) (NTD1), EC 3.1.3.89
   DUMP + H2O -> Deoxyuridine + Phosphate  (cytosol)
   Genes: WP_047976383.1 or WP_047977183.1 or WP_047977406.1

50. Deoxyuridine kinase (ATP:Deoxyuridine) (DURIK1), EC 2.7.1.21
   ATP + Deoxyuridine -> ADP + DUMP + H+  (cytosol)
   Genes: WP_047976565.1

51. Thymidylate synthase (TMDS), EC 2.1.1.45
   DUMP + 5,10-Methylenetetrahydrofolate -> 7,8-Dihydrofolate + DTMP  (cytosol)
   Genes: WP_047976306.1

52. DTMP kinase (DTMPK), EC 2.7.4.9
   ATP + DTMP <-> ADP + DTDP  (cytosol)

53. Nucleoside-diphosphate kinase (ATP:dTDP) (NDPK4), EC 2.7.4.6
   ATP + DTDP <-> ADP + DTTP  (cytosol)
   Genes: WP_047976722.1 or WP_047977535.1

54. Nucleoside triphosphate pyrophosphorylase (dttp) (NTPP7), EC 3.6.1.19
   DTTP + H2O -> DTMP + H+ + Diphosphate  (cytosol)
   Genes: WP_047976540.1

55. 5'-nucleotidase (dTMP) (NTD5), EC 3.1.3.89
   DTMP + H2O -> Phosphate + Thymidine  (cytosol)
   Genes: WP_047976383.1 or WP_047977183.1 or WP_047977406.1

56. Thymidine kinase (ATP:thymidine) (TMDK1), EC 2.7.1.21
   ATP + Thymidine -> ADP + DTMP + H+  (cytosol)
   Genes: WP_047976565.1

57. Uridylate kinase (dUMP) (URIDK2r), EC 2.7.4.9
   ATP + DUMP <-> ADP + DUDP  (cytosol)
   Genes: WP_047977648.1

58. Nucleoside-diphosphate kinase (ATP:dUDP) (NDPK6), EC 2.7.4.6
   ATP + DUDP <-> ADP + DUTP  (cytosol)
   Genes: WP_047976722.1 or WP_047977535.1

59. Nucleoside triphosphate pyrophosphorylase (dctp) (NTPP3), EC 3.6.1.65
   DCTP + H2O -> DCMP + H+ + Diphosphate  (cytosol)
   Genes: WP_047976540.1

60. 5'-nucleotidase (dCMP) (NTD3), EC 3.1.3.89
   DCMP + H2O -> Deoxycytidine + Phosphate  (cytosol)
   Genes: WP_047977183.1 or WP_047977406.1

61. Deoxycytidine deaminase (DCYTD), EC 3.5.4.5
   Deoxycytidine + H+ + H2O -> Deoxyuridine + Ammonium  (cytosol)
   Genes: WP_047976074.1

62. Nucleoside triphosphate pyrophosphorylase (ctp) (NTPP4), EC 3.6.1.8
   CTP + H2O -> CMP + H+ + Diphosphate  (cytosol)
   Genes: WP_047976540.1

63. Ribonucleoside triphosphate reductase  CTP (RNTR3), EC 1.17.4.2
   CTP + Reduced thioredoxin -> DCTP + H2O + Oxidized thioredoxin  (cytosol)
   Genes: WP_084724273.1

64. Ribonucleoside-triphosphate reductase (CTP) (flavodoxin) (RNTR3c)
   CTP + Flavodoxin (reduced) - obsolete -> DCTP + H2O + Flavodoxin (oxidized) - obsolete  (cytosol)
   Genes: WP_047976974.1 and WP_084724273.1

65. Ribonucleoside-triphosphate reductase (CTP) (flavodoxin) (RNTR3c2)
   CTP + 2 Flavodoxin reduced + 2 H+ -> DCTP + 2 Flavodoxin semi oxidized + H2O  (cytosol)
   Genes: WP_047976974.1 and WP_084724273.1

66. Diguanylate cyclase (DGUNC)
   2 GTP -> 2 Diphosphate + Cyclic diguanosine monophosphate  (cytosol)
   Genes: WP_047975801.1 or WP_047976073.1 or WP_047976273.1 or WP_047976274.1 or WP_047976539.1

67. GTP amine hydrolysis (spontaneous) (GTPHs)
   GTP + H+ + H2O -> Ammonium + XTP  (cytosol)
   Genes: none (spontaneous)

68. Nucleoside triphosphate pyrophosphorylase (xtp) (NTPP11), EC 3.6.1.66
   H2O + XTP -> H+ + Diphosphate + Xanthosine 5'-phosphate  (cytosol)
   Genes: WP_047977420.1

69. Linear diguanylate phosphodiesterase (LDGUNPD)
   H2O + 5-Phosphoguanylyl(3->5)guanosine -> 2 GMP + H+  (cytosol)

70. Malonic semialdehyde reductase (MSAR), EC 1.1.1.298
   H+ + Malonate semialdehyde + NADPH -> 3-Hydroxypropanoate + NADP+  (cytosol)
   Genes: WP_047975911.1

71. Nucleoside-diphosphate kinase (ATP:GDP) (NDPK1), EC 2.7.4.6
   ATP + GDP <-> ADP + GTP  (cytosol)
   Genes: WP_047976722.1 or WP_047977535.1

72. Nucleoside-diphosphate kinase (ATP:UDP) (NDPK2), EC 2.7.4.6
   ATP + UDP <-> ADP + UTP  (cytosol)
   Genes: WP_047976722.1 or WP_047977535.1

73. Nucleoside triphosphate pyrophosphorylase (utp) (NTPP8), EC 3.6.1.8
   H2O + UTP -> H+ + Diphosphate + UMP  (cytosol)
   Genes: WP_047976540.1

74. Ribonucleoside triphosphate reductase  UTP (RNTR4), EC 1.17.4.2
   Reduced thioredoxin + UTP -> DUTP + H2O + Oxidized thioredoxin  (cytosol)
   Genes: WP_084724273.1

75. Ribonucleoside-triphosphate reductase (UTP) (flavodoxin) (RNTR4c)
   UTP + Flavodoxin (reduced) - obsolete -> DUTP + H2O + Flavodoxin (oxidized) - obsolete  (cytosol)
   Genes: WP_047976974.1 and WP_084724273.1

76. Ribonucleoside-triphosphate reductase (UTP) (flavodoxin) (RNTR4c2)
   2 Flavodoxin reduced + 2 H+ + UTP -> DUTP + 2 Flavodoxin semi oxidized + H2O  (cytosol)
   Genes: WP_047976974.1 and WP_084724273.1

77. Nicotinate-nucleotide adenylyltransferase (NNATr), EC 2.7.7.18
   ATP + H+ + Nicotinate D-ribonucleotide <-> Deamino-NAD+ + Diphosphate  (cytosol)

78. 5'-nucleotidase (XMP) (NTD10pp), EC 3.1.3.5
   H2O + Xanthosine 5'-phosphate -> Phosphate + Xanthosine  (periplasm)
   Genes: WP_047977406.1

79. 5'-nucleotidase (IMP) (NTD11pp), EC 3.1.3.5
   H2O + IMP -> Inosine + Phosphate  (periplasm)
   Genes: WP_047977406.1

80. 5'-nucleotidase (dIMP) (periplasm) (NTD12pp)
   DIMP + H2O -> Deoxyinosine + Phosphate  (periplasm)
   Genes: WP_047977406.1

81. 5'-nucleotidase (dUMP) (NTD1pp), EC 3.1.3.89
   DUMP + H2O -> Deoxyuridine + Phosphate  (periplasm)
   Genes: WP_047977406.1

82. 5'-nucleotidase (UMP) (NTD2pp), EC 3.1.3.5
   H2O + UMP -> Phosphate + Uridine  (periplasm)
   Genes: WP_047977406.1

83. 5'-nucleotidase (dCMP) (NTD3pp), EC 3.1.3.89
   DCMP + H2O -> Deoxycytidine + Phosphate  (periplasm)
   Genes: WP_047977406.1

84. 5'-nucleotidase (CMP) (NTD4), EC 3.1.3.91
   CMP + H2O -> Cytidine + Phosphate  (cytosol)
   Genes: WP_047977183.1 or WP_047977406.1

85. Cytidine deaminase (CYTD), EC 3.5.4.5
   Cytidine + H+ + H2O -> Ammonium + Uridine  (cytosol)
   Genes: WP_047976074.1

86. Cytidine kinase (GTP) (CYTDK2), EC 2.7.1.48
   Cytidine + GTP -> CMP + GDP + H+  (cytosol)
   Genes: WP_047977846.1

87. 5'-nucleotidase (CMP) (NTD4pp), EC 3.1.3.91
   CMP + H2O -> Cytidine + Phosphate  (periplasm)
   Genes: WP_047977406.1

88. 5'-nucleotidase (dTMP) (NTD5pp), EC 3.1.3.89
   DTMP + H2O -> Phosphate + Thymidine  (periplasm)
   Genes: WP_047977406.1

89. 5'-nucleotidase (dAMP) (NTD6pp), EC 3.1.3.89
   DAMP + H2O -> Deoxyadenosine + Phosphate  (periplasm)
   Genes: WP_047977406.1

90. 5'-nucleotidase (AMP) (NTD7), EC 3.1.3.5
   AMP + H2O -> Adenosine + Phosphate  (cytosol)
   Genes: WP_047977183.1 or WP_047977406.1

91. Adenosine deaminase (ADA), EC 3.5.4.4
   Adenosine + H+ + H2O -> Inosine + Ammonium  (cytosol)
   Genes: WP_047976830.1

92. Adenosine kinase (ADNK1), EC 2.7.1.74
   Adenosine + ATP -> ADP + AMP + H+  (cytosol)
   Genes: WP_047977535.1

93. 5'-nucleotidase (AMP) (NTD7pp), EC 3.1.3.5
   AMP + H2O -> Adenosine + Phosphate  (periplasm)
   Genes: WP_047977406.1

94. 5'-nucleotidase (dGMP) (NTD8pp), EC 3.1.3.89
   DGMP + H2O -> Deoxyguanosine + Phosphate  (periplasm)
   Genes: WP_047977406.1

95. 5'-nucleotidase (GMP) (NTD9pp), EC 3.1.3.5
   GMP + H2O -> Guanosine + Phosphate  (periplasm)
   Genes: WP_047977406.1

96. Nucleoside-triphosphatase (GTP) (NTP3), EC 3.6.5.6
   GTP + H2O -> GDP + H+ + Phosphate  (cytosol)
   Genes: WP_047977370.1

97. Nucleoside triphosphate pyrophosphorylase (gtp) (NTPP2), EC 3.6.1.8
   GTP + H2O -> GMP + H+ + Diphosphate  (cytosol)
   Genes: WP_047975904.1 or WP_047976540.1

98. Nucleoside triphosphate pyrophosphorylase (atp) (NTPP6), EC 3.6.1.8
   ATP + H2O -> AMP + H+ + Diphosphate  (cytosol)
   Genes: WP_047976540.1

99. Nucleoside triphosphate tripolyhydrolase (NTPTP2)
   GTP + H2O -> Guanosine + Inorganic triphosphate  (cytosol)
   Genes: WP_047976280.1

100. Ribonucleoside-diphosphate reductase (ADP) (RNDR1), EC 1.17.4.1
   ADP + Reduced thioredoxin -> DADP + H2O + Oxidized thioredoxin  (cytosol)
   Genes: WP_047976396.1 or WP_047976858.1

101. Deoxyadenylate kinase (DADK), EC 2.7.4.3
   ATP + DAMP <-> ADP + DADP  (cytosol)
   Genes: WP_047976343.1 or WP_047977535.1

102. Nucleoside-diphosphate kinase (ATP:dADP) (NDPK8), EC 2.7.4.6
   ATP + DADP <-> ADP + DATP  (cytosol)
   Genes: WP_047976722.1 or WP_047977535.1

103. DATP amine hydrolysis (spontaneous) (DATPHs)
   DATP + H+ + H2O -> DITP + Ammonium  (cytosol)
   Genes: none (spontaneous)

104. Nucleoside triphosphate pyrophosphorylase (ditp) (NTPP10), EC 3.6.1.66
   DITP + H2O -> DIMP + H+ + Diphosphate  (cytosol)
   Genes: WP_047977420.1

105. 5'-nucleotidase (dIMP) (NTD12)
   DIMP + H2O -> Deoxyinosine + Phosphate  (cytosol)
   Genes: WP_047977183.1

106. Nucleoside triphosphate pyrophosphorylase (datp) (NTPP5), EC 3.6.1.19
   DATP + H2O -> DAMP + H+ + Diphosphate  (cytosol)
   Genes: WP_047976376.1 or WP_047976540.1

107. 5'-nucleotidase (dAMP) (NTD6), EC 3.1.3.89
   DAMP + H2O -> Deoxyadenosine + Phosphate  (cytosol)
   Genes: WP_047977183.1 or WP_047977406.1

108. Deoxyadenosine deaminase (DADA), EC 3.5.4.4
   Deoxyadenosine + H+ + H2O -> Deoxyinosine + Ammonium  (cytosol)
   Genes: WP_047976830.1

109. Ribonucleoside-diphosphate reductase (GDP) (RNDR2), EC 1.17.4.1
   GDP + Reduced thioredoxin -> DGDP + H2O + Oxidized thioredoxin  (cytosol)
   Genes: WP_047976396.1 or WP_047976858.1

110. Deoxyguanylate kinase (dGMP:ATP) (DGK1), EC 2.7.4.8
   ATP + DGMP <-> ADP + DGDP  (cytosol)
   Genes: WP_047977572.1

111. Nucleoside-diphosphate kinase (ATP:dGDP) (NDPK5), EC 2.7.4.6
   ATP + DGDP <-> ADP + DGTP  (cytosol)
   Genes: WP_047976722.1 or WP_047977535.1

112. Nucleoside triphosphate pyrophosphorylase (dgtp) (NTPP1), EC 3.6.1.19
   DGTP + H2O -> DGMP + H+ + Diphosphate  (cytosol)
   Genes: WP_047975904.1 or WP_047976540.1

113. 5'-nucleotidase (dGMP) (NTD8), EC 3.1.3.89
   DGMP + H2O -> Deoxyguanosine + Phosphate  (cytosol)
   Genes: WP_047977183.1 or WP_047977406.1

114. Nucleoside triphosphate tripolyhydrolase (NTPTP1), EC 3.1.5.1
   DGTP + H2O -> Deoxyguanosine + Inorganic triphosphate  (cytosol)
   Genes: WP_047976280.1

115. Ribonucleoside-diphosphate reductase (UDP) (RNDR4), EC 1.17.4.1
   Reduced thioredoxin + UDP -> DUDP + H2O + Oxidized thioredoxin  (cytosol)
   Genes: WP_047976396.1 or WP_047976858.1

116. Ribonucleoside triphosphate reductase  ATP (RNTR1), EC 1.17.4.2
   ATP + Reduced thioredoxin -> DATP + H2O + Oxidized thioredoxin  (cytosol)
   Genes: WP_084724273.1

117. Ribonucleoside-triphosphate reductase (ATP) (flavodoxin) (RNTR1c)
   ATP + Flavodoxin (reduced) - obsolete -> DATP + H2O + Flavodoxin (oxidized) - obsolete  (cytosol)
   Genes: WP_047976974.1 and WP_084724273.1

118. Ribonucleoside-triphosphate reductase (ATP) (flavodoxin) (RNTR1c2)
   ATP + 2 Flavodoxin reduced + 2 H+ -> DATP + 2 Flavodoxin semi oxidized + H2O  (cytosol)
   Genes: WP_047976974.1 and WP_084724273.1

119. Ribonucleoside triphosphate reductase  GTP (RNTR2), EC 1.17.4.2
   GTP + Reduced thioredoxin -> DGTP + H2O + Oxidized thioredoxin  (cytosol)
   Genes: WP_084724273.1

120. Ribonucleoside-triphosphate reductase (GTP) (flavodoxin) (RNTR2c)
   GTP + Flavodoxin (reduced) - obsolete -> DGTP + H2O + Flavodoxin (oxidized) - obsolete  (cytosol)
   Genes: WP_047976974.1 and WP_084724273.1

121. Ribonucleoside-triphosphate reductase (GTP) (flavodoxin) (RNTR2c2)
   2 Flavodoxin reduced + GTP + 2 H+ -> DGTP + 2 Flavodoxin semi oxidized + H2O  (cytosol)
   Genes: WP_047976974.1 and WP_084724273.1